# RNA biosynthesis > RNA polymerase II-dependent transcription > transcription initiation > SNAP snRNA transcription factor complex > component SNAPC3/SRD2

Organism: Lotus japonicus
Source: MapMan bin assignment (PLAZA 5.0)

Genes assigned to this bin (2):
- Lj4g0012990
- Lj6g0004292

Identifier: 15.3.3.7.2
Parent bin: RNA biosynthesis > RNA polymerase II-dependent transcription > transcription initiation > SNAP snRNA transcription factor complex
